UMP biosynthesis via salvage pathway in Trinickia dinghuensis

Class: Pyrimidine metabolism. Proteins placed by automatic annotation (unreviewed entries).

Sub-pathway: UMP from uracil
Step 1 of 1: uracil phosphoribosyltransferase (EC 2.4.2.9). Genes: upp (DWV00_22900, A0A3D8JUP7)
  UMP + diphosphate = 5-phospho-alpha-D-ribose 1-diphosphate + uracil [RHEA:13017]
